A KEGG organism pathway
Organism: Felis catus (domestic cat) (Eukaryotes > Animals > Mammals > Carnivora)
Projected from a reference pathway through KEGG orthologs, so not all of it need apply to this organism.

Reaction sequence 1
(1) D-Galactose <=> alpha-D-Galactose (R10619, EC 5.1.3.3). Catalysed by aldose 1-epimerase: GALM (101097231).
(2) alpha-D-Galactose => alpha-D-Galactose 1-phosphate. ATP + alpha-D-Galactose <=> ADP + alpha-D-Galactose 1-phosphate (R01092, EC 2.7.1.6). Catalysed by galactokinase: GALK1 (101095211).
(3) alpha-D-Galactose 1-phosphate + UDP-glucose <=> UDP-alpha-D-galactose + D-Glucose 1-phosphate. UDP-glucose + alpha-D-Galactose 1-phosphate <=> D-Glucose 1-phosphate + UDP-alpha-D-galactose (R00955, EC 2.7.7.12). Catalysed by UDPglucose--hexose-1-phosphate uridylyltransferase: GALT (101085503).
(4) UDP-alpha-D-galactose <=> UDP-glucose. UDP-glucose <=> UDP-alpha-D-galactose (R00291, EC 5.1.3.2). Catalysed by UDP-glucose 4-epimerase: GALE (101099312).

Further reactions
- D-Galactose <=> Galactitol. D-Galactose + NADH + H+ <=> Galactitol + NAD+ (R01093, EC 1.1.1.21). Catalysed by aldehyde reductase: AKR1B1 (101095406).
- D-Tagatose 6-phosphate <=> D-Tagatose 1,6-bisphosphate. D-Tagatose 6-phosphate + ATP <=> D-Tagatose 1,6-bisphosphate + ADP (R03236, EC 2.7.1.11). Catalysed by 6-phosphofructokinase 1: PFKM (101088852), PFKL (101090792), PFKP (111561278), PFKP (101097072).
- D-Tagatose 6-phosphate <=> D-Tagatose 1,6-bisphosphate. CTP + D-Tagatose 6-phosphate <=> CDP + D-Tagatose 1,6-bisphosphate (R03237, EC 2.7.1.11). Catalysed by 6-phosphofructokinase 1: PFKM, PFKL, PFKP.
- D-Tagatose 6-phosphate <=> D-Tagatose 1,6-bisphosphate. UTP + D-Tagatose 6-phosphate <=> UDP + D-Tagatose 1,6-bisphosphate (R03238, EC 2.7.1.11). Catalysed by 6-phosphofructokinase 1: PFKM, PFKL, PFKP.
- D-Tagatose 6-phosphate <=> D-Tagatose 1,6-bisphosphate. ITP + D-Tagatose 6-phosphate <=> IDP + D-Tagatose 1,6-bisphosphate (R03239, EC 2.7.1.11). Catalysed by 6-phosphofructokinase 1: PFKM, PFKL, PFKP.
- D-Galactose <=> Galactitol. D-Galactose + NADPH + H+ <=> Galactitol + NADP+ (R01095, EC 1.1.1.21). Catalysed by aldehyde reductase: AKR1B1.
- UDP-alpha-D-galactose => Lactose. UDP-alpha-D-galactose + D-Glucose <=> UDP + Lactose (R00503, EC 2.4.1.22). Catalysed by alpha-lactalbumin: LALBA (101090027); beta-1,4-galactosyltransferase 1: B4GALT1 (101100927); beta-1,4-galactosyltransferase 2: B4GALT2 (101084809).
- Lactose => alpha-D-Glucose + D-Galactose. Lactose + H2O <=> alpha-D-Glucose + D-Galactose (R01678, EC 3.2.1.108, 3.2.1.23). Catalysed by lactase-phlorizin hydrolase: LCT (101092452); beta-galactosidase: GLB1 (493927).
- alpha-D-Glucose <=> alpha-D-Glucose 6-phosphate. ATP + alpha-D-Glucose <=> ADP + alpha-D-Glucose 6-phosphate (R01786, EC 2.7.1.1, 2.7.1.2). Catalysed by hexokinase: HK2 (101089344), HKDC1 (101094295), HK1 (101098403), HK3 (101080358); glucokinase: GCK (100037406).
- alpha-D-Glucose 6-phosphate <=> alpha-D-Glucose. alpha-D-Glucose 6-phosphate + H2O <=> alpha-D-Glucose + Orthophosphate (R01788, EC 3.1.3.9). Catalysed by glucose-6-phosphatase: G6PC1 (723970), G6PC2 (101085486), G6PC3 (101097770).
- alpha-D-Galactosyl-(1->3)-1D-myo-inositol <=> D-Galactose + myo-Inositol. alpha-D-Galactosyl-(1->3)-1D-myo-inositol + H2O <=> myo-Inositol + D-Galactose (R01194, EC 3.2.1.22). Catalysed by alpha-galactosidase: GLA (101091428).
- Raffinose => Sucrose. Raffinose + H2O <=> D-Galactose + Sucrose (R01103, EC 3.2.1.22). Catalysed by alpha-galactosidase: GLA.
- Sucrose => D-Glucose + D-Fructose. Sucrose + H2O <=> D-Fructose + D-Glucose (R00801, EC 3.2.1.10, 3.2.1.20, 3.2.1.48). Catalysed by sucrase-isomaltase: SI (100144605); maltase-glucoamylase: MGAM (101094582), 101094837; lysosomal alpha-glucosidase: GAA (101086359); neutral alpha-glucosidase C: GANC (101081899).
- Melibiose => D-Galactose + D-Glucose. Melibiose + H2O <=> D-Galactose + D-Glucose (R01101, EC 3.2.1.22). Catalysed by alpha-galactosidase: GLA.
- Stachyose => D-Galactose + Raffinose. Stachyose + H2O <=> Raffinose + D-Galactose (R03634, EC 3.2.1.22). Catalysed by alpha-galactosidase: GLA.
- D-Gal alpha 1->6D-Gal alpha 1->6D-Glucose => Melibiose + D-Galactose. D-Gal alpha 1->6D-Gal alpha 1->6D-Glucose + H2O <=> D-Galactose + Melibiose (R05549, EC 3.2.1.22). Catalysed by alpha-galactosidase: GLA.
- D-Glucose 1-phosphate <=> UDP-glucose. UTP + D-Glucose 1-phosphate <=> Diphosphate + UDP-glucose (R00289, EC 2.7.7.9). Catalysed by UTP--glucose-1-phosphate uridylyltransferase: UGP2 (101081721).
- D-Glucose 1-phosphate <=> alpha-D-Glucose 6-phosphate (R00959, EC 5.4.2.2). Catalysed by phosphoglucomutase: PGM1 (101083353); phosphoglucomutase / phosphopentomutase: PGM2 (101095577).
- 3-beta-D-Galactosyl-sn-glycerol <=> Glycerol + D-Galactose. 3-beta-D-Galactosyl-sn-glycerol + H2O <=> D-Galactose + Glycerol (R01104, EC 3.2.1.22). Catalysed by alpha-galactosidase: GLA.
- Epimelibiose <=> D-Mannose + D-Galactose. Epimelibiose + H2O <=> D-Mannose + D-Galactose (R01329, EC 3.2.1.22). Catalysed by alpha-galactosidase: GLA.
- Melibiitol <=> D-Sorbitol + D-Galactose. Melibiitol + H2O <=> D-Sorbitol + D-Galactose (R02926, EC 3.2.1.22). Catalysed by alpha-galactosidase: GLA.

Name of this pathway: Galactose metabolism - Felis catus (domestic cat)
KEGG pathway fca00052
Class: Metabolism > Carbohydrate metabolism

Modules complete in this genome
- Galactose degradation, Leloir pathway, galactose => alpha-D-glucose-1P (M00632)
- UDP-Gal biosynthesis, Gal => UDP-Gal (M00554)
